Pathway: Steroid degradation - Aeribacillus pallidus
KEGG pathway apak00984
Organism: Aeribacillus pallidus (Prokaryotes > Bacteria > Bacilli > Aeribacillus)
The steps and any description are KEGG's general ones. This genome's genes are matched to them by orthology.
Only part of this genome's gene assignments is listed here.
Class: Metabolism > Xenobiotics biodegradation and metabolism

Reactions
* 3-[(3aS,4S,5R,7aS)-5-Hydroxy-7a-methyl-1-oxooctahydro-1H-inden-4-yl]-3-oxopropanoyl-CoA => Acetyl-CoA + (3aS,4S,5R,7aS)-5-Hydroxy-7a-methyl-1-oxooctahydro-1H-indene-4-carboxyl-CoA. 3-[(3aS,4S,5R,7aS)-5-Hydroxy-7a-methyl-1-oxooctahydro-1H-inden-4-yl]-3-oxopropanoyl-CoA + CoA <=> (3aS,4S,5R,7aS)-5-Hydroxy-7a-methyl-1-oxooctahydro-1H-indene-4-carboxyl-CoA + Acetyl-CoA (R13479, EC 2.3.1.16). Catalysed by acetyl-CoA acyltransferase: AP3564_08900.
* 9-Carboxy-6-methyl-3,7-dioxononanoyl-CoA => Acetyl-CoA + 7-Carboxy-4-methyl-5-oxoheptanoyl-CoA. 9-Carboxy-6-methyl-3,7-dioxononanoyl-CoA + CoA <=> 7-Carboxy-4-methyl-5-oxoheptanoyl-CoA + Acetyl-CoA (R13483, EC 2.3.1.16). Catalysed by acetyl-CoA acyltransferase: AP3564_08900.
* 3,24-Dioxocholest-4-en-26-oyl-CoA => Propanoyl-CoA + 3-Oxochol-4-en-24-oyl-CoA. 3,24-Dioxocholest-4-en-26-oyl-CoA + CoA <=> 3-Oxochol-4-en-24-oyl-CoA + Propanoyl-CoA (R13467, EC 2.3.1.16). Catalysed by acetyl-CoA acyltransferase: AP3564_08900.
* 3,22-Dioxochol-4-en-24-oyl-CoA => Acetyl-CoA + 3-Oxopregnene-20-carboxyl-CoA. 3,22-Dioxochol-4-en-24-oyl-CoA + CoA <=> 3-Oxopregnene-20-carboxyl-CoA + Acetyl-CoA (R13471, EC 2.3.1.16). Catalysed by acetyl-CoA acyltransferase: AP3564_08900.
